Quinolate metabolism in Gopherus evgoodei

Class: Secondary metabolite metabolism. Proteins placed by automatic annotation (unreviewed entries).

Member: aminocarboxymuconate-semialdehyde decarboxylase (EC 4.1.1.45). Genes: ACMSD (A0A8C4YUX2)
  (2Z,4Z)-2-amino-3-carboxymuconate 6-semialdehyde + H(+) = 2-aminomuconate 6-semialdehyde + CO2 [RHEA:16557]
